# NTRK3
Organism: Canis lupus familiaris

Ligands in cell-cell communication lists:
NTF3: listed by ConnectomeDB2025; inferred from the human pair; PMID 7679912, 9488719
PTPRS: listed by ConnectomeDB2025; inferred from the human pair; PMID 21262467